Pathway: Arginine and proline metabolism - Salinivibrio kushneri
KEGG pathway sks00330
Organism: Salinivibrio kushneri (Prokaryotes > Bacteria > other Gammaproteobacteria > Salinivibrio)
The steps and any description are KEGG's general ones. This genome's genes are matched to them by orthology.
Class: Metabolism > Amino acid metabolism

## Proline biosynthesis, glutamate => proline (module M00015, complete in this genome)
Step 1: L-Glutamate => L-Glutamyl 5-phosphate. ATP + L-Glutamate <=> ADP + L-Glutamyl 5-phosphate (R00239, EC 2.7.2.11). Catalysed by glutamate 5-kinase: proB (FCN78_03650).
Step 2: L-Glutamyl 5-phosphate => L-Glutamate 5-semialdehyde. L-Glutamate 5-semialdehyde + Orthophosphate + NADP+ <=> L-Glutamyl 5-phosphate + NADPH + H+ (R03313, EC 1.2.1.41). Catalysed by glutamate-5-semialdehyde dehydrogenase: FCN78_03655.
Step 3: L-Glutamate 5-semialdehyde <=> (S)-1-Pyrroline-5-carboxylate. L-Glutamate 5-semialdehyde <=> (S)-1-Pyrroline-5-carboxylate + H2O (R03314). Non-enzymatic.
Step 4: (S)-1-Pyrroline-5-carboxylate <=> L-Proline. L-Proline + NADP+ <=> (S)-1-Pyrroline-5-carboxylate + NADPH + H+ (R01251, EC 1.5.1.2). Catalysed by pyrroline-5-carboxylate reductase: FCN78_11045.

## Proline degradation, proline => glutamate (module M00970, complete in this genome)
Step 1: L-Proline => (S)-1-Pyrroline-5-carboxylate. L-Proline + Quinone <=> (S)-1-Pyrroline-5-carboxylate + Hydroquinone (R01253, EC 1.5.5.2). Catalysed by RHH-type transcriptional regulator, proline utilization regulon repressor / proline dehydrogenase / delta 1-pyrroline-5-carboxylate dehydrogenase: putA (FCN78_14960).
Step 2: (S)-1-Pyrroline-5-carboxylate <=> L-Glutamate 5-semialdehyde. L-Glutamate 5-semialdehyde <=> (S)-1-Pyrroline-5-carboxylate + H2O (R03314). Non-enzymatic.
Step 3: L-Glutamate 5-semialdehyde => L-Glutamate. L-Glutamate 5-semialdehyde + NADP+ + H2O <=> L-Glutamate + NADPH + H+ (R13148, EC 1.2.1.88). Catalysed by RHH-type transcriptional regulator, proline utilization regulon repressor / proline dehydrogenase / delta 1-pyrroline-5-carboxylate dehydrogenase: putA.

## GABA biosynthesis, prokaryotes, putrescine => GABA (module M00136, partly present)
Step 1: Putrescine => gamma-L-Glutamylputrescine. Reaction R07414. No gene is listed for this step.
Step 2: gamma-L-Glutamylputrescine => gamma-Glutamyl-gamma-aminobutyraldehyde. gamma-L-Glutamylputrescine + H2O + Oxygen <=> gamma-Glutamyl-gamma-aminobutyraldehyde + Ammonia + Hydrogen peroxide (R07415, EC 1.4.3.-). Catalysed by gamma-glutamylputrescine oxidase: FCN78_08120.
Step 3: gamma-Glutamyl-gamma-aminobutyraldehyde => 4-(L-gamma-Glutamylamino)butanoate. gamma-Glutamyl-gamma-aminobutyraldehyde + NAD+ + H2O <=> 4-(L-gamma-Glutamylamino)butanoate + NADH + H+ (R07417, EC 1.2.1.99). Catalysed by 4-(gamma-glutamylamino)butanal dehydrogenase: FCN78_12225. Alternatively: gamma-Glutamyl-gamma-aminobutyraldehyde + NADP+ + H2O <=> 4-(L-gamma-Glutamylamino)butanoate + NADPH + H+ (R07418, EC 1.2.1.99). Catalysed by 4-(gamma-glutamylamino)butanal dehydrogenase: FCN78_12225.
Step 4: 4-(L-gamma-Glutamylamino)butanoate => 4-Aminobutanoate. Reaction R07419. No gene is listed for this step.

## Arginine succinyltransferase pathway, arginine => glutamate (module M00879, partly present)
Step 1: L-Arginine => N2-Succinyl-L-arginine. Succinyl-CoA + L-Arginine <=> CoA + N2-Succinyl-L-arginine (R00832, EC 2.3.1.109). Catalysed by arginine N-succinyltransferase: astA (FCN78_01305).
Step 2: N2-Succinyl-L-arginine => N2-Succinyl-L-ornithine. Reaction R04189. No gene is listed for this step.
Step 3: N2-Succinyl-L-ornithine => N-Succinyl-L-glutamate 5-semialdehyde. Reaction R04217. No gene is listed for this step.
Step 4: N-Succinyl-L-glutamate 5-semialdehyde => N-Succinyl-L-glutamate. N-Succinyl-L-glutamate 5-semialdehyde + NAD+ + H2O <=> N-Succinyl-L-glutamate + NADH + H+ (R05049, EC 1.2.1.71). Catalysed by succinylglutamic semialdehyde dehydrogenase: astD (FCN78_01310).
Step 5: N-Succinyl-L-glutamate => L-Glutamate. N-Succinyl-L-glutamate + H2O <=> L-Glutamate + Succinate (R00411, EC 3.5.1.96). Catalysed by succinylglutamate desuccinylase: FCN78_06515.

## Further reactions
- N4-Acetylaminobutanal => 4-Acetamidobutanoate. N4-Acetylaminobutanal + NAD+ + H2O <=> 4-Acetamidobutanoate + NADH + H+ (R05050, EC 1.2.1.3). Catalysed by aldehyde dehydrogenase (NAD+): FCN78_06130.
- (S)-1-Pyrroline-5-carboxylate <=> L-Proline. L-Proline + NAD+ <=> (S)-1-Pyrroline-5-carboxylate + NADH + H+ (R01248, EC 1.5.1.2). Catalysed by pyrroline-5-carboxylate reductase: FCN78_11045.
- 4-Guanidinobutanamide => 4-Guanidinobutanoate. 4-Guanidinobutanamide + H2O <=> 4-Guanidinobutanoate + Ammonia (R03180, EC 3.5.1.4). Catalysed by amidase: FCN78_07090.
- 4-Aminobutyraldehyde => 4-Aminobutanoate. 4-Aminobutyraldehyde + NADP+ + H2O <=> 4-Aminobutanoate + NADPH + H+ (R01986, EC 1.2.1.3). Catalysed by aldehyde dehydrogenase (NAD+): FCN78_06130.
- 4-Aminobutyraldehyde => 4-Aminobutanoate. 4-Aminobutyraldehyde + NAD+ + H2O <=> 4-Aminobutanoate + NADH + H+ (R02549, EC 1.2.1.3). Catalysed by aldehyde dehydrogenase (NAD+): FCN78_06130.
- Creatinine => N-Methylhydantoin. Creatinine + H2O <=> N-Methylhydantoin + Ammonia (R02922, EC 3.5.4.21). Catalysed by cytosine/creatinine deaminase: FCN78_06030.
- L-Glutamate 5-semialdehyde => L-Glutamate. L-Glutamate 5-semialdehyde + NAD+ + H2O <=> L-Glutamate + NADH + H+ (R00245, EC 1.2.1.88). Catalysed by RHH-type transcriptional regulator, proline utilization regulon repressor / proline dehydrogenase / delta 1-pyrroline-5-carboxylate dehydrogenase: putA.
- (S)-1-Pyrroline-5-carboxylate => L-Glutamate. (S)-1-Pyrroline-5-carboxylate + NAD+ + 2 H2O <=> L-Glutamate + NADH + H+ (R00707, EC 1.2.1.88). Catalysed by RHH-type transcriptional regulator, proline utilization regulon repressor / proline dehydrogenase / delta 1-pyrroline-5-carboxylate dehydrogenase: putA.
- L-1-Pyrroline-3-hydroxy-5-carboxylate => Hydroxyproline. Hydroxyproline + NAD+ <=> L-1-Pyrroline-3-hydroxy-5-carboxylate + NADH + H+ (R03291, EC 1.5.1.2). Catalysed by pyrroline-5-carboxylate reductase: FCN78_11045.
- L-1-Pyrroline-3-hydroxy-5-carboxylate => Hydroxyproline. Hydroxyproline + NADP+ <=> L-1-Pyrroline-3-hydroxy-5-carboxylate + NADPH + H+ (R03293, EC 1.5.1.2). Catalysed by pyrroline-5-carboxylate reductase: FCN78_11045.
- L-4-Hydroxyglutamate semialdehyde => L-erythro-4-Hydroxyglutamate. L-erythro-4-Hydroxyglutamate + NADH + H+ <=> L-4-Hydroxyglutamate semialdehyde + NAD+ + H2O (R05051, EC 1.2.1.88). Catalysed by RHH-type transcriptional regulator, proline utilization regulon repressor / proline dehydrogenase / delta 1-pyrroline-5-carboxylate dehydrogenase: putA.
- L-erythro-4-Hydroxyglutamate => (4R)-4-Hydroxy-2-oxoglutarate. L-erythro-4-Hydroxyglutamate + 2-Oxoglutarate <=> (4R)-4-Hydroxy-2-oxoglutarate + L-Glutamate (R05052, EC 2.6.1.1). Catalysed by aspartate aminotransferase: FCN78_13280.
- L-1-Pyrroline-3-hydroxy-5-carboxylate => L-erythro-4-Hydroxyglutamate. L-1-Pyrroline-3-hydroxy-5-carboxylate + NAD+ + 2 H2O <=> L-erythro-4-Hydroxyglutamate + NADH + H+ (R04444, EC 1.2.1.88). Catalysed by RHH-type transcriptional regulator, proline utilization regulon repressor / proline dehydrogenase / delta 1-pyrroline-5-carboxylate dehydrogenase: putA.
- L-1-Pyrroline-3-hydroxy-5-carboxylate => L-erythro-4-Hydroxyglutamate. L-1-Pyrroline-3-hydroxy-5-carboxylate + NADP+ + 2 H2O <=> L-erythro-4-Hydroxyglutamate + NADPH + H+ (R04445, EC 1.2.1.88). Catalysed by RHH-type transcriptional regulator, proline utilization regulon repressor / proline dehydrogenase / delta 1-pyrroline-5-carboxylate dehydrogenase: putA.

## Modules complete in this genome
- Proline biosynthesis, glutamate => proline (M00015)
- Proline degradation, proline => glutamate (M00970)
